myo-inositol biosynthesis

Organism: Prunus persica
Source: PpersicaCyc enzyme list, placed on PMN pathways by enzyme name (computationally predicted pathway/genome database)

Identifier: PWY-2301
Pathway class: Cyclitol Biosynthesis
Evidence in the reference record: computational

Summary (from the reference record of this pathway):
Inositol is the generic name for 1,2,3,4,5,6-cyclohexanehexol. Epimerization of the six hydroxyl groups results in nine stereoisomers. myo-Inositol is the physiologically most common tereoisomer and is abundantly (but not universally) distributed throughout much of the biological system. myo-Inositol is an essential polyol in eukaryotes, where its phospholipid derivative phosphatidylinositol (PI) is an important constituent of phospholipid membranes. PI is also cleaved by phospholipase C to generate inositol phosphate (IP) and diacyglycerol, both of which are central cell signalling molecules. In prokaryotes inositol is not as widely spread as in eukaryotes. While it is commonly found in archaebacteria, where its derivatives serve an important role in osmotic protection at high temperatures [PMID 12220406], it is absent (or present in very low amounts) from most eubacteria, with the exception of the Actinomycetales group, which includes the streptomycetes, corynebacteria and mycobacteria. In these organisms a phosphorylated inositol is an intermediate in the synthesis of a major thiol called mycothiol [PMID 11544359]. Mycothiol is important in maintaining the redox balance in the cell, in protection from oxidative stress, and in cysteine storage. In addition, the corynebacteria and mycobacteria produce several cell wall lipoglycans from PI. In these compounds the lipid moieties which are attached to the PI act as anchors in the cell envelope. PI-containing molecules have been shown to be essential for growth of the fast-growing species Mycobacterium smegmatis, as mutants lacking PI synthase are not viable [PMID 10889206]. In most other eubacteria inositol compounds (small soluble molecules or lipids) are undetected or represent very minor components. Earlier work found that various strains of Escherichia coli, Salmonella enterica enterica serovar Typhimurium and Pseudomonas sp. did not contain any PI [PMID 4552305, 844323]. Later work discovered readily measurable amounts of PI and PI synthase in Pseudomonas syringae, Pantoea agglomerans, and Ice+ strains of Escherichia coli (these are strains that promote ice-nucleation) [PMID 1848220]. However, phosphatidylinositol in these Escherichia coli strains represents less than 0.01% of total phospholipid in the cells [PMID 1848220]. In all myo-inositol-producing organisms studied to date myo-inositol is produced via dephosphorylation of L-myo-inositol 1-phosphate, which is generated from glucose 6-phosphate in a rate-limiting step by L-myo-inositol 1-phosphate synthase (MIPS).

Reaction steps:
1. D-glucopyranose 6-phosphate => 1D-myo-inositol 3-monophosphate (EC 5.5.1.4; MYO-INOSITOL-1-PHOSPHATE-SYNTHASE-RXN)
   enzyme: inositol-3-phosphate synthase, encoded by Prupe.6G180500
2. 1D-myo-inositol 3-monophosphate + H2O => myo-inositol + phosphate (EC 3.1.3.25; MYO-INOSITOL-1OR-4-MONOPHOSPHATASE-RXN)
   no enzyme is linked to this step in the database

Genes (1): Prupe.6G180500
